D-gluconate degradation in Promerops cafer

Class: Carbohydrate acid metabolism. Proteins placed by automatic annotation (unreviewed entries).

Member: gluconokinase (EC 2.7.1.12). Genes: Idnk (PROCAF_R14724, A0A7K6XYX2)
  D-gluconate + ATP = 6-phospho-D-gluconate + ADP + H(+) [RHEA:19433]
